Lipopolysaccharide Biosynthesis III (SMP0479367)

Organism: Hafnia alvei ATCC 51873
Category: Metabolite Pathway / Metabolic
Propagated by homology from SMP0002071

Description:
E. coli lipid A is synthesized on the cytoplasmic surface of the inner membrane. The pathway can start from the fructose 6-phosphate that is either produced in the glycolysis and pyruvate dehydrogenase or be obtained from the interaction with D-fructose interacting with a mannose PTS permease. Fructose 6-phosphate interacts with L-glutamine through a D-fructose-6-phosphate aminotransferase resulting into a L-glutamic acid and a glucosamine 6-phosphate. The latter compound is isomerized through a phosphoglucosamine mutase resulting a glucosamine 1-phosphate. This compound is acetylated, interacting with acetyl-CoA through a bifunctional protein glmU resulting in a Coenzyme A, hydrogen ion and N-acetyl-glucosamine 1-phosphate. This compound interact with UTP and hydrogen ion through the bifunctional protein glmU resulting in a pyrophosphate and a UDP-N-acetylglucosamine. This compound interacts with (3R)-3-hydroxymyristoyl-[acp] through an UDP-N-acetylglucosamine acyltransferase resulting in a holo-[acp] and a UDP-3-O[(3R)-3-hydroxymyristoyl]-N-acetyl-alpha-D-glucosamine. This compound interacts with water through UDP-3-O-acyl-N-acetylglucosamine deacetylase resulting in an acetic acid and UDP-3-O-(3-hydroxymyristoyl)-α-D-glucosamine. The latter compound interacts with (3R)-3-hydroxymyristoyl-[acp] through UDP-3-O-(R-3-hydroxymyristoyl)-glucosamine N-acyltransferase releasing a hydrogen ion, a holo-acp and UDP-2-N,3-O-bis[(3R)-3-hydroxytetradecanoyl]-α-D-glucosamine. The latter compound is hydrolase by interacting with water and a UDP-2,3-diacylglucosamine hydrolase resulting in UMP, hydrogen ion and 2,3-bis[(3R)-3-hydroxymyristoyl]-α-D-glucosaminyl 1-phosphate. This last compound then interacts with a UDP-2-N,3-O-bis[(3R)-3-hydroxytetradecanoyl]-α-D-glucosamine through a lipid A disaccharide synthase resulting in a release of UDP, hydrogen ion and a lipid A disaccharide. The lipid A disaccharide is phosphorylated by an ATP mediated tetraacyldisaccharide 4'-kinase resulting in the release of hydrogen ion and lipid IVA. A D-ribulose 5-phosphate is isomerized with D-arabinose 5-phosphate isomerase 2 to result in a D-arabinose 5-phosphate. This compounds interacts with water and phosphoenolpyruvic acid through a 3-deoxy-D-manno-octulosonate 8-phosphate synthase resulting in the release of phosphate and 3-deoxy-D-manno-octulosonate 8-phosphate. This compound interacts with water through a 3-deoxy-D-manno-octulosonate 8-phosphate phosphatase thus releasing a phosphate and a 3-deoxy-D-manno-octulosonate. The latter compound interacts with CTP through a 3-deoxy-D-manno-octulosonate cytidylyltransferase resulting in a pyrophosphate and CMP-3-deoxy-α-D-manno-octulosonate. CMP-3-deoxy-α-D-manno-octulosonate and lipid IVA interact with each other through a KDO transferase resulting in CMP, hydrogen ion and alpha-Kdo-(2-->6)-lipid IVA. The latter compound reacts with CMP-3-deoxy-α-D-manno-octulosonate through a KDO transferase resulting in a CMP, hydrogen ion, and a a-Kdo-(2->4)-a-Kdo-(2->6)-lipid IVA. The latter compound can either react with a palmitoleoyl-acp through a palmitoleoyl acyltransferase resulting in the release of a holo-acyl carriere protein and a Kdo2-palmitoleoyl-lipid IVa which in turn reacts with a myristoyl-acp through a myristoyl-acp dependent acyltransferase resulting in a release of a holo-acp and a Kdo2-lipid A, cold adapted, or it can interact with a dodecanoyl-[acp] lauroyl acyltransferase resulting in a holo-[acp] and a (KDO)2-(lauroyl)-lipid IVA. The latter compound reacts with a myristoyl-[acp] through a myristoyl-acyl carrier protein (ACP)-dependent acyltransferase resulting in a holo-[acp], (KDO)2-lipid A. The latter compound reacts with ADP-L-glycero-beta-D-manno-heptose through ADP-heptose:LPS heptosyltransferase I resulting hydrogen ion, ADP, heptosyl-KDO2-lipid A. The latter compound interacts with ADP-L-glycero-beta-D-manno-heptose through ADP-heptose:LPS heptosyltransferase II resulting in ADP, hydrogen ion and (heptosyl)2-Kdo2-lipid A. The latter compound UDP-glucose interacts with (heptosyl)2-Kdo2-lipid A resulting in UDP, hydrogen ion and glucosyl-(heptosyl)2-Kdo2-lipid A. Glucosyl-(heptosyl)2-Kdo2-lipid A (Escherichia coli) is phosphorylated through an ATP-mediated lipopolysaccharide core heptose (I) kinase resulting in ADP, hydrogen ion and glucosyl-(heptosyl)2-Kdo2-lipid A-phosphate. The latter compound interacts with ADP-L-glycero-beta-D-manno-heptose through a lipopolysaccharide core heptosyl transferase III resulting in ADP, hydrogen ion, and glucosyl-(heptosyl)3-Kdo2-lipid A-phosphate. The latter compound is phosphorylated through an ATP-driven lipopolysaccharide core heptose (II) kinase resulting in ADP, hydrogen ion and glucosyl-(heptosyl)3-Kdo2-lipid A-bisphosphate. The latter compound interacts with UDP-alpha-D-galactose through a UDP-D-galactose:(glucosyl)lipopolysaccharide-1,6-D-galactosyltransferase resulting in a UDP, a hydrogen ion and a galactosyl-glucosyl-(heptosyl)3-Kdo2-lipid A-bisphosphate. The latter compound interacts with UDP-glucose through a (glucosyl)LPS α-1,3-glucosyltransferase resulting in a hydrogen ion, a UDP and galactosyl-(glucosyl)2-(heptosyl)3-Kdo2-lipid A-bisphosphate. This compound then interacts with UDP-glucose through a UDP-glucose:(glucosyl)LPS α-1,2-glucosyltransferase resulting in UDP, a hydrogen ion and galactosyl-(glucosyl)3-(heptosyl)3-Kdo2-lipid A-bisphosphate. This compound then interacts with ADP-L-glycero-beta-D-manno-heptose through a lipopolysaccharide core biosynthesis; heptosyl transferase IV; probably hexose transferase resulting in a Lipid A-core. A lipid A-core is then exported into the periplasmic space by a lipopolysaccharide ABC transporter. The lipid A-core is then flipped to the outer surface of the inner membrane by the ATP-binding cassette (ABC) transporter, MsbA. An additional integral membrane protein, YhjD, has recently been implicated in LPS export across the IM. The smallest LPS derivative that supports viability in E. coli is lipid IVA. However, it requires mutations in either MsbA or YhjD, to suppress the normally lethal consequence of an incomplete lipid A . Recent studies with deletion mutants implicate the periplasmic protein LptA, the cytosolic protein LptB, and the IM proteins LptC, LptF, and LptG in the subsequent transport of nascent LPS to the outer membrane (OM), where the LptD/LptE complex flips LPS to the outer surface.

Proteins:
Tetraacyldisaccharide 4'-kinase; Arabinose 5-phosphate isomerase; 3-deoxy-D-manno-octulosonate 8-phosphate phosphatase; Lipopolysaccharide heptosyltransferase 1; L-lactate dehydrogenase; Lipopolysaccharide core heptose(II) kinase rfaY; 2-dehydro-3-deoxygalactonokinase; Phosphoglucomutase; Acyl-[acyl-carrier-protein]--UDP-N-acetylglucosamine O-acyltransferase; Amidophosphoribosyltransferase; UDP-2,3-diacylglucosamine hydrolase; 3-deoxy-manno-octulosonate cytidylyltransferase; Phosphocarrier protein HPr; Mannose permease IIC component; Pyruvate dehydrogenase

Genes in the diagram:
dinG, HMPREF0454_03190, HMPREF0454_03193, lpxD, lpxA, lpxM, HMPREF0454_04299

Compounds and other labels in the diagram:
(3R)-3-hydroxymyristoyl-[acp] ; (heptosyl)2-Kdo2-lipid A; (KDO)2-(lauroyl)-lipid IVA; (KDO)2-lipid A; 2,3-bis[(3R)-3-hydroxymyristoyl]-α-D-glucosaminyl 1-phosphate; 3-deoxy-D-manno-octulosonate; 3-deoxy-D-manno-octulosonate 8-phosphate 	; a-Kdo-(2->4)-a-Kdo-(2->6)-lipid IVA; Acetic acid; Acetyl-CoA; Adenosine diphosphate; Adenosine triphosphate; ADP-L-glycero-β-D-manno-heptose; a holo-[acyl-carrier protein]; amidophosphoribosyltransferase; a palmitoleoyl-[acp] ; ATP-dependent DNA helicase; CMP-3-deoxy-α-D-manno-octulosonate 	; Coenzyme A; Cytidine monophosphate; Cytidine triphosphate; D-Arabinose 5-phosphate; D-Fructose; D-Ribulose 5-phosphate; dodecanoyl-[acp] ; Fructose 6-phosphate; galactosyl-(glucosyl)2-(heptosyl)3-Kdo2-lipid A-bisphosphate 	; galactosyl-(glucosyl)3-(heptosyl)3-Kdo2-lipid A-bisphosphate 	; galactosyl-glucosyl-(heptosyl)3-Kdo2-lipid A-bisphosphate 	; Glucosamine-1P; Glucosamine 6-phosphate; glucosyl-(heptosyl)2-Kdo2-lipid A; glucosyl-(heptosyl)2-Kdo2-lipid A-phosphate; glucosyl-(heptosyl)3-Kdo2-lipid A-bisphosphate 	; glucosyl-(heptosyl)3-Kdo2-lipid A-phosphate; heptosyl-Kdo2-lipid A; Hydrogen Ion; KDO2-(palmitoleoyl)-lipid IVA; KDO2-lipid A, cold adapted; L-Glutamic acid; L-Glutamine; Lipid A;  lipid A-core; lipid A disaccharide 	; lipid IVA; Lipopolysaccharide;  myristoyl-[acp]; N-Acetyl-glucosamine 1-phosphate; Phosphate; Phosphoenolpyruvic acid; Protein; Pyrophosphate; UDP-2-N,3-O-bis[(3R)-3-hydroxytetradecanoyl]-α-D-glucosamine; UDP-3-O-(3-hydroxymyristoyl)-α-D-glucosamine; udp-3-o-(3-hydroxymyristoyl)glucosamine; UDP-3-O-[(3R)-3-hydroxymyristoyl]-N-acetyl-α-D-glucosamine; UDP-α-D-galactose; Uridine 5'-monophosphate; Uridine diphosphate-N-acetylglucosamine; Uridine diphosphate glucose; Uridine triphosphate; Water; α-Kdo-(2→6)-lipid IVA 	

Reactions among these elements:
1. 3-deoxy-D-manno-octulosonate 8-phosphate 	 + Water => Phosphate + 3-deoxy-D-manno-octulosonate; enzyme: 3-deoxy-D-manno-octulosonate 8-phosphate phosphatase
2. lipid A disaccharide 	 + Adenosine triphosphate => Adenosine diphosphate + Hydrogen Ion + lipid IVA; enzyme: tetraacyldisaccharide 4'-kinase
3. glucosyl-(heptosyl)2-Kdo2-lipid A + Adenosine triphosphate => Adenosine diphosphate + Hydrogen Ion + glucosyl-(heptosyl)2-Kdo2-lipid A-phosphate; enzyme: lipopolysaccharide core heptose (I) kinase
4. UDP-2-N,3-O-bis[(3R)-3-hydroxytetradecanoyl]-α-D-glucosamine + Water => Uridine 5'-monophosphate + Hydrogen Ion + 2,3-bis[(3R)-3-hydroxymyristoyl]-α-D-glucosaminyl 1-phosphate; enzyme: UDP-2,3-diacylglucosamine hydrolase